Zpz_sc00658.1.g00160.1.am.mk targets (part 3 of 18)
Zoysia pacifica, PlantRegMap

Genes with the motif in their promoter, continued:
Zpz_sc11586.1.g00010.1.am.mk Zpz_sc00412.1.g00420.1.sm.mkhc Zpz_sc02984.1.g00040.1.sm.mkhc Zpz_sc01375.1.g00070.1.sm.mk Zpz_sc00368.1.g00190.1.sm.mk Zpz_sc00460.1.g00040.1.am.mk Zpz_sc00306.1.g00170.1.am.mk Zpz_sc00139.1.g00260.1.sm.mk Zpz_sc00339.1.g00020.1.sm.mk Zpz_sc00509.1.g00280.1.sm.mkhc Zpz_sc01019.1.g00120.1.sm.mk Zpz_sc00281.1.g00510.1.am.mk Zpz_sc01729.1.g00060.1.sm.mk Zpz_sc00259.1.g00280.1.am.mk Zpz_sc01163.1.g00080.1.sm.mkhc Zpz_sc00002.1.g01260.1.sm.mkhc Zpz_sc00074.1.g00700.1.am.mk Zpz_sc08226.1.g00010.1.am.mk Zpz_sc00975.1.g00070.1.am.mk Zpz_sc05201.1.g00010.1.sm.mk Zpz_sc04621.1.g00010.1.sm.mk Zpz_sc01405.1.g00030.1.am.mk Zpz_sc00074.1.g00160.1.am.mk Zpz_sc01882.1.g00110.1.sm.mkhc Zpz_sc00931.1.g00270.1.am.mk
Zpz_sc01827.1.g00110.1.am.mk Zpz_sc00099.1.g00170.1.sm.mk Zpz_sc00812.1.g00180.1.am.mk Zpz_sc00684.1.g00040.1.am.mkhc Zpz_sc01186.1.g00020.1.am.mk Zpz_sc00354.1.g00030.1.sm.mkhc Zpz_sc05370.1.g00010.1.am.mk Zpz_sc00431.1.g00020.1.am.mk Zpz_sc00360.1.g00070.1.sm.mk Zpz_sc00304.1.g00120.1.sm.mkhc Zpz_sc00363.1.g00370.1.sm.mk Zpz_sc01152.1.g00020.1.am.mk Zpz_sc00888.1.g00140.1.am.mkhc Zpz_sc01684.1.g00060.1.am.mk Zpz_sc00036.1.g00070.1.sm.mk Zpz_sc03452.1.g00040.1.sm.mk Zpz_sc00268.1.g00090.1.am.mk Zpz_sc00493.1.g00020.1.sm.mkhc Zpz_sc00708.1.g00190.1.am.mkhc Zpz_sc01963.1.g00030.1.sm.mk Zpz_sc00279.1.g00540.1.am.mkhc Zpz_sc00294.1.g00020.1.am.mk Zpz_sc00053.1.g00360.1.sm.mkhc Zpz_sc00101.1.g00170.1.sm.mk Zpz_sc04982.1.g00020.1.sm.mk
Zpz_sc00090.1.g00550.1.am.mk Zpz_sc03480.1.g00020.1.sm.mk Zpz_sc01913.1.g00120.1.am.mk Zpz_sc00851.1.g00040.1.am.mk Zpz_sc01365.1.g00060.1.sm.mkhc Zpz_sc05696.1.g00020.1.am.mkhc Zpz_sc01126.1.g00310.1.am.mk Zpz_sc00490.1.g00010.1.am.mk Zpz_sc01932.1.g00100.1.sm.mkhc Zpz_sc04619.1.g00030.1.sm.mk Zpz_sc00002.1.g00220.1.sm.mk Zpz_sc00109.1.g00440.1.sm.mk Zpz_sc01380.1.g00050.1.sm.mk Zpz_sc01292.1.g00060.1.am.mk Zpz_sc00210.1.g00340.1.sm.mkhc Zpz_sc00075.1.g00180.1.am.mk Zpz_sc00389.1.g00220.1.sm.mkhc Zpz_sc03599.1.g00020.1.sm.mkhc Zpz_sc01663.1.g00120.1.am.mkhc Zpz_sc03007.1.g00070.1.sm.mkhc Zpz_sc06135.1.g00010.1.am.mk Zpz_sc01425.1.g00190.1.sm.mk Zpz_sc00842.1.g00010.1.am.mkhc Zpz_sc03416.1.g00080.1.sm.mkhc Zpz_sc00526.1.g00310.1.am.mk
Zpz_sc00872.1.g00010.1.am.mk Zpz_sc00371.1.g00350.1.am.mk Zpz_sc00013.1.g00280.1.sm.mkhc Zpz_sc00688.1.g00170.1.sm.mkhc Zpz_sc00941.1.g00030.1.sm.mkhc Zpz_sc01978.1.g00040.1.sm.mkhc Zpz_sc01988.1.g00130.1.sm.mkhc Zpz_sc03206.1.g00040.1.am.mk Zpz_sc02894.1.g00060.1.am.mkhc Zpz_sc02183.1.g00060.1.am.mk Zpz_sc00130.1.g00030.1.sm.mkhc Zpz_sc00281.1.g00340.1.sm.mk Zpz_sc00356.1.g00150.1.sm.mkhc Zpz_sc00091.1.g00460.1.sm.mkhc Zpz_sc00719.1.g00220.1.am.mk Zpz_sc00530.1.g00010.1.sm.mkhc Zpz_sc00620.1.g00150.1.sm.mk Zpz_sc00281.1.g00020.1.am.mkhc Zpz_sc00836.1.g00080.1.sm.mkhc Zpz_sc00907.1.g00110.1.sm.mkhc Zpz_sc00514.1.g00130.1.sm.mk Zpz_sc00061.1.g00280.1.am.mk Zpz_sc01165.1.g00100.1.am.mk Zpz_sc01733.1.g00190.1.sm.mkhc Zpz_sc00008.1.g01390.1.am.mk
Zpz_sc00694.1.g00010.1.sm.mkhc Zpz_sc01898.1.g00060.1.sm.mk Zpz_sc02089.1.g00110.1.am.mk Zpz_sc00687.1.g00150.1.sm.mkhc Zpz_sc03510.1.g00030.1.am.mk Zpz_sc01610.1.g00140.1.am.mkhc Zpz_sc00026.1.g01230.1.am.mk Zpz_sc01087.1.g00120.1.sm.mkhc Zpz_sc00484.1.g00090.1.am.mk Zpz_sc01159.1.g00040.1.sm.mk Zpz_sc01362.1.g00060.1.am.mk Zpz_sc01716.1.g00210.1.am.mk Zpz_sc03711.1.g00070.1.sm.mkhc Zpz_sc01274.1.g00070.1.am.mk Zpz_sc00018.1.g00200.1.sm.mk Zpz_sc00933.1.g00170.1.am.mk Zpz_sc00155.1.g00560.1.sm.mk Zpz_sc03901.1.g00020.1.sm.mk Zpz_sc00906.1.g00160.1.am.mk Zpz_sc00695.1.g00200.1.sm.mk Zpz_sc00164.1.g00160.1.am.mk Zpz_sc01350.1.g00080.1.am.mkhc Zpz_sc00356.1.g00330.1.sm.mk Zpz_sc01396.1.g00070.1.sm.mkhc Zpz_sc02781.1.g00010.1.am.mk
Zpz_sc01405.1.g00070.1.sm.mkhc Zpz_sc00279.1.g00270.1.am.mk Zpz_sc05196.1.g00010.1.sm.mkhc Zpz_sc01425.1.g00140.1.sm.mk Zpz_sc00292.1.g00250.1.am.mk Zpz_sc00373.1.g00170.1.sm.mk Zpz_sc01752.1.g00150.1.am.mk Zpz_sc00945.1.g00150.1.sm.mk Zpz_sc01815.1.g00040.1.am.mk Zpz_sc01060.1.g00050.1.sm.mk Zpz_sc00881.1.g00110.1.am.mk Zpz_sc02569.1.g00040.1.am.mk Zpz_sc00026.1.g01160.1.sm.mkhc Zpz_sc02643.1.g00010.1.sm.mk Zpz_sc01067.1.g00010.1.sm.mk Zpz_sc00313.1.g00020.1.sm.mkhc Zpz_sc03601.1.g00050.1.am.mk Zpz_sc00350.1.g00340.1.am.mk Zpz_sc00775.1.g00010.1.am.mk Zpz_sc00629.1.g00250.1.sm.mk Zpz_sc03258.1.g00040.1.sm.mk Zpz_sc05808.1.g00030.1.am.mk Zpz_sc01676.1.g00030.1.am.mk Zpz_sc02118.1.g00160.1.am.mk Zpz_sc01178.1.g00080.1.am.mk
Zpz_sc00171.1.g00150.1.sm.mkhc Zpz_sc00877.1.g00070.1.es.mkhc Zpz_sc00029.1.g00930.1.am.mk Zpz_sc03601.1.g00040.1.es.mkhc Zpz_sc00142.1.g00420.1.sm.mk Zpz_sc01548.1.g00140.1.am.mk Zpz_sc00907.1.g00300.1.sm.mkhc Zpz_sc01417.1.g00180.1.sm.mk Zpz_sc03192.1.g00060.1.sm.mk Zpz_sc02932.1.g00080.1.sm.mk Zpz_sc00021.1.g00080.1.sm.mkhc Zpz_sc01925.1.g00080.1.sm.mkhc Zpz_sc00088.1.g00590.1.am.mk Zpz_sc01893.1.g00130.1.sm.mkhc Zpz_sc02514.1.g00010.1.sm.mkhc Zpz_sc00733.1.g00200.1.am.mk Zpz_sc03944.1.g00020.1.sm.mkhc Zpz_sc00180.1.g00160.1.sm.mkhc Zpz_sc00920.1.g00010.1.sm.mk Zpz_sc04336.1.g00010.1.am.mk Zpz_sc00096.1.g00230.1.am.mkhc Zpz_sc04246.1.g00060.1.am.mk Zpz_sc02636.1.g00080.1.sm.mkhc Zpz_sc00040.1.g00330.1.sm.mk Zpz_sc01662.1.g00100.1.sm.mk
Zpz_sc02025.1.g00080.1.sm.mkhc Zpz_sc00358.1.g00230.1.sm.mkhc Zpz_sc00148.1.g00120.1.sm.mkhc Zpz_sc04059.1.g00030.1.sm.mk Zpz_sc01179.1.g00080.1.am.mk Zpz_sc00268.1.g00350.1.am.mk Zpz_sc01095.1.g00120.1.am.mkhc Zpz_sc00928.1.g00100.1.am.mkhc Zpz_sc00932.1.g00030.1.am.mk Zpz_sc02731.1.g00050.1.sm.mkhc Zpz_sc01006.1.g00070.1.am.mk Zpz_sc00440.1.g00140.1.sm.mk Zpz_sc00013.1.g01010.1.sm.mk Zpz_sc01555.1.g00080.1.sm.mkhc Zpz_sc00775.1.g00020.1.am.mk Zpz_sc03408.1.g00010.1.sm.mk Zpz_sc01494.1.g00060.1.am.mk Zpz_sc00240.1.g00420.1.am.mk Zpz_sc01146.1.g00150.1.am.mk Zpz_sc00142.1.g00190.1.am.mk Zpz_sc02702.1.g00060.1.sm.mk Zpz_sc02457.1.g00080.1.am.mk Zpz_sc00444.1.g00090.1.am.mk Zpz_sc01976.1.g00040.1.sm.mkhc Zpz_sc00791.1.g00140.1.sm.mkhc
Zpz_sc00592.1.g00140.1.am.mk Zpz_sc01621.1.g00080.1.sm.mkhc Zpz_sc00477.1.g00120.1.am.mk Zpz_sc02055.1.g00020.1.am.mk Zpz_sc04216.1.g00030.1.am.mkhc Zpz_sc00866.1.g00080.1.sm.mk Zpz_sc00003.1.g02050.1.sm.mk Zpz_sc00369.1.g00150.1.sm.mkhc Zpz_sc03710.1.g00020.1.sm.mkhc Zpz_sc00779.1.g00230.1.sm.mkhc Zpz_sc00029.1.g00250.1.sm.mkhc Zpz_sc03533.1.g00010.1.sm.mk Zpz_sc01614.1.g00040.1.am.mk Zpz_sc00629.1.g00270.1.am.mk Zpz_sc00039.1.g00180.1.am.mkhc Zpz_sc01770.1.g00110.1.sm.mkhc Zpz_sc00728.1.g00110.1.sm.mkhc Zpz_sc02441.1.g00030.1.am.mk Zpz_sc01720.1.g00080.1.sm.mk Zpz_sc00435.1.g00060.1.am.mk Zpz_sc02400.1.g00100.1.sm.mk Zpz_sc00017.1.g00630.1.am.mkhc Zpz_sc00148.1.g00630.1.sm.mkhc Zpz_sc02324.1.g00110.1.am.mkhc Zpz_sc04684.1.g00010.1.am.mk
Zpz_sc00388.1.g00170.1.sm.mk Zpz_sc02007.1.g00010.1.sm.mk Zpz_sc03742.1.g00030.1.am.mkhc Zpz_sc00419.1.g00340.1.am.mk Zpz_sc03993.1.g00020.1.sm.mk Zpz_sc01225.1.g00140.1.sm.mkhc Zpz_sc00565.1.g00200.1.am.mk Zpz_sc03200.1.g00030.1.sm.mkhc Zpz_sc01172.1.g00180.1.am.mk Zpz_sc01812.1.g00040.1.am.mkhc Zpz_sc00632.1.g00220.1.am.mk Zpz_sc00055.1.g00840.1.sm.mk Zpz_sc03033.1.g00030.1.sm.mkhc Zpz_sc02423.1.g00010.1.sm.mk Zpz_sc03564.1.g00030.1.sm.mkhc Zpz_sc06453.1.g00010.1.am.mk Zpz_sc01050.1.g00060.1.sm.mk Zpz_sc00372.1.g00070.1.am.mkhc Zpz_sc02455.1.g00020.1.sm.mk Zpz_sc00435.1.g00470.1.am.mkhc Zpz_sc01496.1.g00140.1.sm.mkhc Zpz_sc01454.1.g00160.1.sm.mk Zpz_sc01882.1.g00100.1.sm.mkhc Zpz_sc03321.1.g00040.1.am.mk Zpz_sc01619.1.g00080.1.sm.mkhc
Zpz_sc00139.1.g00180.1.am.mk Zpz_sc00621.1.g00180.1.sm.mkhc Zpz_sc01264.1.g00230.1.sm.mkhc Zpz_sc01341.1.g00090.1.sm.mk Zpz_sc02460.1.g00090.1.am.mk Zpz_sc01189.1.g00120.1.sm.mkhc Zpz_sc00016.1.g00940.1.sm.mkhc Zpz_sc01559.1.g00010.1.am.mk Zpz_sc01286.1.g00070.1.am.mk Zpz_sc01598.1.g00090.1.sm.mkhc Zpz_sc01010.1.g00020.1.sm.mk Zpz_sc02599.1.g00040.1.sm.mkhc Zpz_sc01166.1.g00100.1.am.mk Zpz_sc00666.1.g00010.1.sm.mkhc Zpz_sc01462.1.g00060.1.sm.mk Zpz_sc02577.1.g00060.1.sm.mk Zpz_sc00555.1.g00090.1.sm.mkhc Zpz_sc02628.1.g00020.1.sm.mk Zpz_sc10663.1.g00010.1.sm.mk Zpz_sc02421.1.g00110.1.am.mk Zpz_sc00498.1.g00060.1.am.mk Zpz_sc00053.1.g00590.1.sm.mkhc Zpz_sc00050.1.g00690.1.sm.mk Zpz_sc04088.1.g00040.1.sm.mk Zpz_sc01789.1.g00120.1.sm.mk
Zpz_sc00039.1.g00080.1.am.mk Zpz_sc00224.1.g00070.1.am.mk Zpz_sc04143.1.g00050.1.am.mk Zpz_sc00003.1.g01080.1.sm.mkhc Zpz_sc03384.1.g00030.1.sm.mkhc Zpz_sc02629.1.g00050.1.sm.mk Zpz_sc00029.1.g00540.1.am.mk Zpz_sc05514.1.g00030.1.am.mk Zpz_sc01309.1.g00050.1.sm.mkhc Zpz_sc00497.1.g00170.1.am.mk Zpz_sc02141.1.g00050.1.am.mk Zpz_sc01427.1.g00070.1.sm.mkhc Zpz_sc00665.1.g00090.1.am.mkhc Zpz_sc01563.1.g00060.1.sm.mk Zpz_sc00004.1.g00320.1.am.mk Zpz_sc01173.1.g00100.1.am.mk Zpz_sc03087.1.g00020.1.am.mkhc Zpz_sc06445.1.g00010.1.am.mk Zpz_sc05258.1.g00040.1.am.mk Zpz_sc03201.1.g00010.1.sm.mk Zpz_sc05793.1.g00020.1.am.mkhc Zpz_sc00883.1.g00050.1.am.mk Zpz_sc02330.1.g00060.1.sm.mkhc Zpz_sc01036.1.g00060.1.am.mkhc Zpz_sc01149.1.g00140.1.sm.mkhc
Zpz_sc00003.1.g01680.1.sm.mkhc Zpz_sc01309.1.g00020.1.sm.mkhc Zpz_sc00742.1.g00060.1.am.mk Zpz_sc01656.1.g00050.1.sm.mk Zpz_sc00709.1.g00210.1.am.mk Zpz_sc00546.1.g00100.1.sm.mk Zpz_sc03587.1.g00030.1.sm.mkhc Zpz_sc00246.1.g00240.1.am.mk Zpz_sc00004.1.g01670.1.sm.mkhc Zpz_sc03919.1.g00010.1.am.mk Zpz_sc01271.1.g00050.1.am.mk Zpz_sc03396.1.g00030.1.am.mk Zpz_sc00033.1.g00240.1.sm.mk Zpz_sc00032.1.g00750.1.am.mk Zpz_sc04022.1.g00010.1.sm.mk Zpz_sc00709.1.g00240.1.sm.mkhc Zpz_sc00635.1.g00170.1.am.mk Zpz_sc01318.1.g00080.1.sm.mk Zpz_sc03270.1.g00040.1.am.mk Zpz_sc03864.1.g00050.1.sm.mkhc Zpz_sc02398.1.g00010.1.am.mk Zpz_sc00162.1.g00130.1.am.mk Zpz_sc00015.1.g00550.1.am.mk Zpz_sc00276.1.g00120.1.am.mkhc Zpz_sc01101.1.g00020.1.am.mk
Zpz_sc02575.1.g00020.1.sm.mkhc Zpz_sc03217.1.g00040.1.am.mk Zpz_sc01662.1.g00140.1.am.mk Zpz_sc00148.1.g00310.1.sm.mkhc Zpz_sc02837.1.g00090.1.sm.mk Zpz_sc01248.1.g00120.1.sm.mk Zpz_sc00003.1.g00190.1.am.mk Zpz_sc00024.1.g00220.1.am.mk Zpz_sc00046.1.g00380.1.sm.mkhc Zpz_sc02561.1.g00050.1.sm.mk Zpz_sc03605.1.g00050.1.am.mk Zpz_sc00800.1.g00130.1.am.mk Zpz_sc00050.1.g00570.1.sm.mkhc Zpz_sc00377.1.g00180.1.sm.mkhc Zpz_sc00783.1.g00030.1.sm.mk Zpz_sc00055.1.g00020.1.am.mkhc Zpz_sc00438.1.g00260.1.es.mkhc Zpz_sc01299.1.g00170.1.sm.mk Zpz_sc00201.1.g00100.1.am.mk Zpz_sc00018.1.g00650.1.am.mkhc Zpz_sc00533.1.g00150.1.sm.mk Zpz_sc00670.1.g00220.1.am.mk Zpz_sc02084.1.g00040.1.sm.mkhc Zpz_sc04299.1.g00040.1.sm.mkhc Zpz_sc01185.1.g00240.1.sm.mkhc
Zpz_sc01775.1.g00080.1.am.mkhc Zpz_sc00693.1.g00120.1.am.mk Zpz_sc02352.1.g00030.1.am.mk Zpz_sc00794.1.g00240.1.sm.mkhc Zpz_sc00533.1.g00070.1.sm.mk Zpz_sc01837.1.g00010.1.am.mk Zpz_sc00022.1.g00660.1.am.mkhc Zpz_sc00162.1.g00250.1.am.mk Zpz_sc03408.1.g00050.1.am.mk Zpz_sc00157.1.g00600.1.am.mk Zpz_sc00027.1.g00730.1.sm.mkhc Zpz_sc01790.1.g00080.1.am.mk Zpz_sc01459.1.g00010.1.sm.mkhc Zpz_sc00490.1.g00100.1.sm.mk Zpz_sc00015.1.g01000.1.am.mk Zpz_sc01511.1.g00120.1.am.mk Zpz_sc00183.1.g00100.1.sm.mkhc Zpz_sc02084.1.g00060.1.am.mkhc Zpz_sc02428.1.g00040.1.am.mk Zpz_sc00048.1.g00050.1.am.mk Zpz_sc04414.1.g00040.1.sm.mk Zpz_sc00177.1.g00190.1.am.mk Zpz_sc00054.1.g00230.1.sm.mk Zpz_sc03777.1.g00010.1.sm.mk Zpz_sc05182.1.g00030.1.sm.mkhc
Zpz_sc00315.1.g00460.1.sm.mkhc Zpz_sc00119.1.g00290.1.am.mk Zpz_sc00811.1.g00090.1.sm.mkhc Zpz_sc01572.1.g00020.1.am.mk Zpz_sc02528.1.g00030.1.sm.mkhc Zpz_sc00242.1.g00050.1.sm.mkhc Zpz_sc03216.1.g00010.1.am.mk Zpz_sc00002.1.g00980.1.sm.mk Zpz_sc03211.1.g00070.1.sm.mk Zpz_sc02220.1.g00010.1.am.mk Zpz_sc08709.1.g00010.1.am.mk Zpz_sc00213.1.g00100.1.sm.mkhc Zpz_sc03314.1.g00030.1.sm.mk Zpz_sc04543.1.g00010.1.am.mk Zpz_sc01657.1.g00100.1.sm.mk Zpz_sc02088.1.g00020.1.sm.mk Zpz_sc02556.1.g00090.1.am.mk Zpz_sc00239.1.g00110.1.am.mk Zpz_sc02953.1.g00010.1.am.mk Zpz_sc06042.1.g00010.1.sm.mk Zpz_sc00865.1.g00090.1.sm.mk Zpz_sc00259.1.g00090.1.sm.mk Zpz_sc00272.1.g00110.1.am.mkhc Zpz_sc01166.1.g00140.1.am.mk Zpz_sc00578.1.g00270.1.sm.mkhc
Zpz_sc02114.1.g00040.1.am.mk Zpz_sc01201.1.g00120.1.sm.mkhc Zpz_sc01809.1.g00170.1.am.mk Zpz_sc00234.1.g00470.1.sm.mkhc Zpz_sc00092.1.g00260.1.sm.mkhc Zpz_sc03986.1.g00020.1.am.mk Zpz_sc01429.1.g00160.1.sm.mk Zpz_sc00900.1.g00040.1.am.mk Zpz_sc00219.1.g00090.1.sm.mkhc Zpz_sc02642.1.g00020.1.sm.mk Zpz_sc01453.1.g00040.1.sm.mkhc Zpz_sc00730.1.g00070.1.sm.mk Zpz_sc00745.1.g00030.1.es.mkhc Zpz_sc01809.1.g00090.1.am.mk Zpz_sc00337.1.g00120.1.sm.mkhc Zpz_sc00259.1.g00080.1.sm.mk Zpz_sc00901.1.g00030.1.am.mk Zpz_sc00055.1.g00740.1.sm.mkhc Zpz_sc05176.1.g00010.1.am.mk Zpz_sc03634.1.g00060.1.sm.mk Zpz_sc01808.1.g00110.1.sm.mkhc Zpz_sc03972.1.g00050.1.sm.mk Zpz_sc01032.1.g00190.1.am.mk Zpz_sc00962.1.g00100.1.am.mk Zpz_sc01371.1.g00060.1.am.mk
Zpz_sc01753.1.g00060.1.sm.mk Zpz_sc00782.1.g00210.1.sm.mkhc Zpz_sc00003.1.g01900.1.am.mk Zpz_sc00923.1.g00240.1.am.mk Zpz_sc00690.1.g00230.1.sm.mkhc Zpz_sc00834.1.g00140.1.sm.mkhc Zpz_sc01444.1.g00030.1.sm.mkhc Zpz_sc03160.1.g00010.1.am.mk Zpz_sc00283.1.g00190.1.am.mk Zpz_sc01165.1.g00120.1.es.mkhc Zpz_sc04370.1.g00030.1.sm.mkhc Zpz_sc03495.1.g00030.1.am.mk Zpz_sc01443.1.g00050.1.sm.mkhc Zpz_sc01641.1.g00020.1.sm.mkhc Zpz_sc00333.1.g00020.1.am.mk Zpz_sc01846.1.g00140.1.am.mk Zpz_sc00412.1.g00290.1.sm.mk Zpz_sc00124.1.g00680.1.sm.mkhc Zpz_sc01964.1.g00070.1.am.mk Zpz_sc00891.1.g00100.1.sm.mkhc Zpz_sc01603.1.g00070.1.am.mk Zpz_sc01719.1.g00180.1.sm.mk Zpz_sc00811.1.g00360.1.sm.mkhc Zpz_sc01177.1.g00020.1.am.mk Zpz_sc01163.1.g00100.1.sm.mk
Zpz_sc00586.1.g00390.1.sm.mk Zpz_sc04218.1.g00030.1.am.mk Zpz_sc00966.1.g00310.1.am.mk Zpz_sc00778.1.g00110.1.sm.mk Zpz_sc01727.1.g00160.1.sm.mkhc Zpz_sc03242.1.g00030.1.am.mk Zpz_sc00263.1.g00430.1.sm.mkhc Zpz_sc00104.1.g00680.1.sm.mkhc Zpz_sc00591.1.g00210.1.sm.mkhc Zpz_sc02235.1.g00060.1.am.mk Zpz_sc02594.1.g00040.1.sm.mkhc Zpz_sc01158.1.g00130.1.am.mk Zpz_sc01105.1.g00150.1.sm.mk Zpz_sc01326.1.g00010.1.am.mk Zpz_sc00037.1.g00240.1.am.mk Zpz_sc04903.1.g00040.1.sm.mkhc Zpz_sc05250.1.g00020.1.am.mk Zpz_sc03854.1.g00030.1.am.mk Zpz_sc02764.1.g00080.1.am.mk Zpz_sc03117.1.g00060.1.sm.mk Zpz_sc04355.1.g00030.1.am.mk Zpz_sc00861.1.g00210.1.sm.mkhc Zpz_sc04586.1.g00010.1.sm.mk Zpz_sc03611.1.g00030.1.am.mk Zpz_sc00375.1.g00050.1.sm.mkhc
Zpz_sc04047.1.g00010.1.am.mk Zpz_sc00199.1.g00110.1.am.mk Zpz_sc03853.1.g00040.1.am.mk Zpz_sc00543.1.g00030.1.am.mk Zpz_sc00289.1.g00050.1.sm.mk Zpz_sc00339.1.g00300.1.am.mk Zpz_sc03588.1.g00020.1.am.mk Zpz_sc02075.1.g00160.1.sm.mk Zpz_sc02492.1.g00040.1.am.mk Zpz_sc01700.1.g00080.1.am.mk Zpz_sc00154.1.g00110.1.am.mk Zpz_sc03199.1.g00110.1.am.mk Zpz_sc00458.1.g00040.1.sm.mkhc Zpz_sc00101.1.g00110.1.am.mk Zpz_sc02998.1.g00040.1.am.mk Zpz_sc01944.1.g00030.1.sm.mkhc Zpz_sc00032.1.g00700.1.am.mkhc Zpz_sc01447.1.g00050.1.sm.mkhc Zpz_sc03991.1.g00030.1.am.mk Zpz_sc00121.1.g00400.1.sm.mkhc Zpz_sc02026.1.g00070.1.am.mkhc Zpz_sc02121.1.g00090.1.am.mk Zpz_sc00717.1.g00210.1.sm.mk Zpz_sc00018.1.g00720.1.am.mk Zpz_sc02375.1.g00040.1.sm.mkhc
Zpz_sc01986.1.g00070.1.am.mk Zpz_sc02240.1.g00070.1.sm.mk Zpz_sc00583.1.g00100.1.am.mk Zpz_sc00309.1.g00450.1.sm.mkhc Zpz_sc01201.1.g00100.1.sm.mk Zpz_sc00707.1.g00080.1.sm.mk Zpz_sc02138.1.g00040.1.sm.mkhc Zpz_sc01249.1.g00050.1.am.mk Zpz_sc01925.1.g00040.1.sm.mk Zpz_sc00206.1.g00420.1.sm.mkhc Zpz_sc00034.1.g00850.1.am.mkhc Zpz_sc06375.1.g00030.1.sm.mk Zpz_sc00709.1.g00080.1.sm.mk Zpz_sc00363.1.g00400.1.am.mkhc Zpz_sc01695.1.g00060.1.am.mk Zpz_sc01350.1.g00060.1.sm.mkhc Zpz_sc00341.1.g00090.1.am.mkhc Zpz_sc03110.1.g00030.1.sm.mkhc Zpz_sc02274.1.g00050.1.am.mk Zpz_sc00281.1.g00120.1.sm.mk Zpz_sc05601.1.g00010.1.sm.mkhc Zpz_sc00986.1.g00150.1.sm.mk Zpz_sc00148.1.g00220.1.am.mk Zpz_sc02370.1.g00090.1.am.mk Zpz_sc03298.1.g00040.1.sm.mk
Zpz_sc00509.1.g00290.1.sm.mkhc Zpz_sc00515.1.g00130.1.am.mk Zpz_sc00686.1.g00040.1.sm.mkhc Zpz_sc00167.1.g00220.1.am.mk Zpz_sc00119.1.g00060.1.am.mk Zpz_sc03436.1.g00040.1.am.mkhc Zpz_sc01977.1.g00120.1.sm.mk Zpz_sc02316.1.g00110.1.am.mk Zpz_sc03580.1.g00090.1.am.mk Zpz_sc00085.1.g00070.1.sm.mk Zpz_sc02323.1.g00020.1.am.mk Zpz_sc00923.1.g00160.1.am.mk Zpz_sc00140.1.g00370.1.sm.mk Zpz_sc04684.1.g00020.1.sm.mkhc Zpz_sc01266.1.g00210.1.sm.mkhc Zpz_sc00014.1.g00200.1.am.mk Zpz_sc01529.1.g00010.1.sm.mk Zpz_sc01572.1.g00110.1.sm.mk Zpz_sc00934.1.g00070.1.am.mk Zpz_sc00992.1.g00180.1.sm.mk Zpz_sc05231.1.g00010.1.am.mk Zpz_sc00423.1.g00210.1.sm.mk Zpz_sc01914.1.g00070.1.am.mkhc Zpz_sc01188.1.g00040.1.sm.mkhc Zpz_sc01760.1.g00030.1.sm.mk
Zpz_sc02718.1.g00030.1.sm.mk Zpz_sc04093.1.g00010.1.am.mkhc Zpz_sc01159.1.g00170.1.sm.mkhc Zpz_sc00426.1.g00200.1.sm.mkhc Zpz_sc01365.1.g00120.1.am.mk Zpz_sc01870.1.g00040.1.sm.mkhc Zpz_sc00635.1.g00050.1.am.mk Zpz_sc02233.1.g00010.1.sm.mkhc Zpz_sc01722.1.g00050.1.am.mkhc Zpz_sc00706.1.g00220.1.am.mkhc Zpz_sc00060.1.g00010.1.am.mk Zpz_sc03783.1.g00050.1.sm.mkhc Zpz_sc01825.1.g00080.1.sm.mk Zpz_sc02912.1.g00020.1.am.mkhc Zpz_sc00058.1.g00850.1.sm.mk Zpz_sc03150.1.g00080.1.am.mk Zpz_sc00030.1.g00650.1.sm.mk Zpz_sc02358.1.g00040.1.am.mk Zpz_sc00599.1.g00080.1.am.mk Zpz_sc02359.1.g00090.1.am.mk Zpz_sc05676.1.g00010.1.am.mk Zpz_sc01018.1.g00020.1.am.mkhc Zpz_sc02840.1.g00030.1.am.mk Zpz_sc00411.1.g00240.1.am.mk Zpz_sc01422.1.g00120.1.sm.mkhc
Zpz_sc02380.1.g00040.1.am.mk Zpz_sc00286.1.g00460.1.sm.mkhc Zpz_sc00448.1.g00170.1.am.mkhc Zpz_sc00930.1.g00220.1.am.mk Zpz_sc01602.1.g00010.1.sm.mk Zpz_sc05497.1.g00010.1.am.mk Zpz_sc04219.1.g00020.1.am.mk Zpz_sc00697.1.g00410.1.sm.mkhc Zpz_sc00024.1.g00510.1.am.mk Zpz_sc08233.1.g00010.1.am.mk Zpz_sc04330.1.g00030.1.sm.mkhc Zpz_sc01118.1.g00060.1.sm.mkhc Zpz_sc00396.1.g00100.1.am.mk Zpz_sc00812.1.g00090.1.sm.mkhc Zpz_sc00365.1.g00320.1.am.mk Zpz_sc00717.1.g00190.1.am.mk Zpz_sc00979.1.g00150.1.am.mk Zpz_sc00796.1.g00140.1.am.mk Zpz_sc00210.1.g00480.1.es.mkhc Zpz_sc00645.1.g00150.1.am.mk Zpz_sc00643.1.g00050.1.am.mk Zpz_sc00016.1.g00090.1.sm.mkhc Zpz_sc01531.1.g00020.1.sm.mkhc Zpz_sc00405.1.g00150.1.am.mkhc Zpz_sc04209.1.g00010.1.am.mk
Zpz_sc01650.1.g00010.1.sm.mk Zpz_sc05824.1.g00020.1.am.mk Zpz_sc00151.1.g00300.1.sm.mk Zpz_sc00615.1.g00190.1.sm.mkhc Zpz_sc00149.1.g00180.1.am.mk Zpz_sc00031.1.g01010.1.am.mk Zpz_sc01371.1.g00100.1.am.mk Zpz_sc00316.1.g00320.1.sm.mk Zpz_sc00947.1.g00120.1.am.mkhc Zpz_sc00032.1.g00830.1.am.mk Zpz_sc02593.1.g00130.1.sm.mk Zpz_sc00676.1.g00160.1.sm.mkhc Zpz_sc00067.1.g00330.1.am.mk Zpz_sc00285.1.g00060.1.sm.mk Zpz_sc01217.1.g00030.1.sm.mk Zpz_sc00188.1.g00510.1.sm.mkhc Zpz_sc00096.1.g00610.1.sm.mkhc Zpz_sc02108.1.g00060.1.am.mk Zpz_sc00027.1.g00640.1.sm.mk Zpz_sc05449.1.g00020.1.am.mk Zpz_sc00086.1.g00320.1.sm.mk Zpz_sc00804.1.g00180.1.sm.mkhc Zpz_sc01375.1.g00110.1.am.mk Zpz_sc00624.1.g00120.1.sm.mk Zpz_sc01754.1.g00020.1.am.mk
Zpz_sc00161.1.g00030.1.sm.mkhc Zpz_sc01431.1.g00210.1.sm.mkhc Zpz_sc00023.1.g00050.1.sm.mkhc Zpz_sc00625.1.g00050.1.sm.mk Zpz_sc00276.1.g00210.1.am.mk Zpz_sc00699.1.g00390.1.am.mkhc Zpz_sc00077.1.g00070.1.am.mk Zpz_sc00101.1.g00250.1.am.mk Zpz_sc00120.1.g00550.1.am.mkhc Zpz_sc02349.1.g00030.1.sm.mk Zpz_sc04681.1.g00030.1.am.mk Zpz_sc02250.1.g00110.1.sm.mk Zpz_sc01149.1.g00160.1.sm.mkhc Zpz_sc00576.1.g00140.1.sm.mkhc Zpz_sc01081.1.g00170.1.sm.mkhc Zpz_sc05188.1.g00010.1.am.mk Zpz_sc03066.1.g00080.1.sm.mk Zpz_sc00501.1.g00360.1.sm.mk Zpz_sc00058.1.g00750.1.sm.mk Zpz_sc00031.1.g00450.1.sm.mkhc Zpz_sc02863.1.g00030.1.sm.mkhc Zpz_sc02467.1.g00020.1.sm.mk Zpz_sc00442.1.g00020.1.sm.mk Zpz_sc00563.1.g00140.1.sm.mkhc Zpz_sc00740.1.g00040.1.am.mk
Zpz_sc02696.1.g00020.1.am.mk Zpz_sc01247.1.g00010.1.am.mk Zpz_sc05688.1.g00020.1.am.mk Zpz_sc01555.1.g00130.1.sm.mk Zpz_sc01307.1.g00130.1.sm.mk Zpz_sc00714.1.g00250.1.sm.mkhc Zpz_sc04565.1.g00050.1.sm.mk Zpz_sc00135.1.g00380.1.am.mk Zpz_sc00605.1.g00150.1.am.mk Zpz_sc01066.1.g00030.1.sm.mkhc Zpz_sc00647.1.g00140.1.sm.mk Zpz_sc04810.1.g00020.1.am.mk Zpz_sc02142.1.g00060.1.sm.mk Zpz_sc00185.1.g00060.1.am.mk Zpz_sc00851.1.g00150.1.es.mkhc Zpz_sc00459.1.g00160.1.sm.mkhc Zpz_sc02318.1.g00040.1.am.mk Zpz_sc00530.1.g00290.1.am.mk Zpz_sc00854.1.g00080.1.am.mkhc Zpz_sc01194.1.g00020.1.sm.mk Zpz_sc00727.1.g00050.1.sm.mk Zpz_sc02497.1.g00100.1.am.mk Zpz_sc03498.1.g00020.1.am.mk Zpz_sc00528.1.g00080.1.am.mk Zpz_sc04295.1.g00060.1.am.mkhc
Zpz_sc00221.1.g00050.1.sm.mk Zpz_sc00434.1.g00200.1.am.mk Zpz_sc00916.1.g00120.1.am.mkhc Zpz_sc02661.1.g00020.1.am.mk Zpz_sc02400.1.g00090.1.sm.mk Zpz_sc00097.1.g00010.1.sm.mk Zpz_sc00596.1.g00300.1.am.mk Zpz_sc00144.1.g00160.1.sm.mkhc Zpz_sc00412.1.g00350.1.am.mk Zpz_sc00483.1.g00380.1.am.mkhc Zpz_sc00006.1.g00520.1.es.mkhc Zpz_sc00719.1.g00190.1.sm.mk Zpz_sc03004.1.g00010.1.am.mk Zpz_sc00090.1.g00530.1.am.mk Zpz_sc00105.1.g00300.1.sm.mkhc Zpz_sc00156.1.g00130.1.am.mk Zpz_sc00341.1.g00380.1.am.mkhc Zpz_sc05356.1.g00020.1.sm.mk Zpz_sc01893.1.g00140.1.am.mk Zpz_sc01201.1.g00210.1.sm.mk Zpz_sc02359.1.g00040.1.sm.mk Zpz_sc03241.1.g00050.1.am.mk Zpz_sc01951.1.g00040.1.sm.mkhc Zpz_sc01721.1.g00050.1.am.mk Zpz_sc01871.1.g00040.1.sm.mk
Zpz_sc02547.1.g00040.1.sm.mk Zpz_sc00615.1.g00110.1.sm.mk Zpz_sc00327.1.g00180.1.sm.mkhc Zpz_sc00427.1.g00070.1.sm.mk Zpz_sc00315.1.g00300.1.sm.mk Zpz_sc00028.1.g00340.1.sm.mk Zpz_sc00981.1.g00180.1.sm.mk Zpz_sc00865.1.g00060.1.sm.mk Zpz_sc03018.1.g00140.1.sm.mk Zpz_sc00501.1.g00150.1.sm.mk Zpz_sc01671.1.g00030.1.sm.mk Zpz_sc03698.1.g00040.1.am.mk Zpz_sc00026.1.g00820.1.am.mkhc Zpz_sc00180.1.g00290.1.am.mk Zpz_sc00196.1.g00100.1.sm.mk Zpz_sc04911.1.g00010.1.am.mk Zpz_sc02202.1.g00030.1.sm.mk Zpz_sc03534.1.g00060.1.sm.mk Zpz_sc00761.1.g00190.1.am.mk Zpz_sc00257.1.g00350.1.sm.mkhc Zpz_sc02982.1.g00020.1.sm.mkhc Zpz_sc01963.1.g00150.1.sm.mkhc Zpz_sc00031.1.g01180.1.am.mk Zpz_sc00518.1.g00120.1.am.mk Zpz_sc02219.1.g00030.1.sm.mkhc
Zpz_sc01518.1.g00060.1.sm.mkhc Zpz_sc00261.1.g00070.1.am.mk Zpz_sc01959.1.g00120.1.am.mk Zpz_sc02393.1.g00110.1.sm.mkhc Zpz_sc01489.1.g00070.1.am.mk Zpz_sc00800.1.g00010.1.am.mkhc Zpz_sc04487.1.g00020.1.am.mk Zpz_sc03357.1.g00030.1.am.mk Zpz_sc00461.1.g00080.1.am.mk Zpz_sc00713.1.g00120.1.sm.mkhc Zpz_sc00470.1.g00290.1.sm.mkhc Zpz_sc00495.1.g00040.1.am.mk Zpz_sc02964.1.g00020.1.am.mk Zpz_sc01305.1.g00210.1.sm.mkhc Zpz_sc01110.1.g00040.1.sm.mk Zpz_sc00329.1.g00120.1.am.mk Zpz_sc00096.1.g00160.1.am.mk Zpz_sc00146.1.g00450.1.am.mk Zpz_sc02138.1.g00050.1.am.mk Zpz_sc00696.1.g00100.1.sm.mk Zpz_sc00471.1.g00150.1.sm.mk Zpz_sc00835.1.g00100.1.am.mk Zpz_sc00496.1.g00140.1.sm.mkhc Zpz_sc03399.1.g00030.1.sm.mk Zpz_sc00838.1.g00200.1.sm.mkhc
Zpz_sc01380.1.g00040.1.sm.mkhc Zpz_sc01042.1.g00070.1.sm.mk Zpz_sc00111.1.g00160.1.am.mkhc Zpz_sc00321.1.g00160.1.am.mk Zpz_sc02889.1.g00040.1.sm.mk Zpz_sc00977.1.g00080.1.sm.mk Zpz_sc01248.1.g00250.1.sm.mk Zpz_sc01368.1.g00040.1.sm.mk Zpz_sc00281.1.g00250.1.am.mk Zpz_sc00158.1.g00550.1.am.mk Zpz_sc00200.1.g00070.1.sm.mkhc Zpz_sc00097.1.g00160.1.sm.mkhc Zpz_sc00001.1.g03210.1.sm.mkhc Zpz_sc00030.1.g00840.1.am.mk Zpz_sc00986.1.g00210.1.sm.mkhc Zpz_sc00511.1.g00290.1.am.mkhc Zpz_sc03920.1.g00050.1.es.mkhc Zpz_sc00111.1.g00310.1.sm.mk Zpz_sc00090.1.g00290.1.sm.mk Zpz_sc00030.1.g00660.1.sm.mk Zpz_sc00090.1.g00460.1.sm.mkhc Zpz_sc02913.1.g00050.1.sm.mkhc Zpz_sc02731.1.g00040.1.am.mk Zpz_sc00553.1.g00200.1.am.mk Zpz_sc00003.1.g02090.1.sm.mkhc
Zpz_sc04598.1.g00010.1.am.mk Zpz_sc03873.1.g00030.1.sm.mkhc Zpz_sc02278.1.g00070.1.am.mk Zpz_sc05755.1.g00020.1.sm.mk Zpz_sc01337.1.g00090.1.sm.mk Zpz_sc02657.1.g00060.1.am.mk Zpz_sc02609.1.g00060.1.sm.mkhc Zpz_sc01969.1.g00080.1.am.mk Zpz_sc00530.1.g00210.1.sm.mkhc Zpz_sc04667.1.g00040.1.sm.mk Zpz_sc01506.1.g00040.1.am.mkhc Zpz_sc02569.1.g00010.1.am.mk Zpz_sc02723.1.g00050.1.sm.mkhc Zpz_sc04979.1.g00060.1.am.mk Zpz_sc01049.1.g00010.1.sm.mk Zpz_sc02420.1.g00060.1.sm.mkhc Zpz_sc00069.1.g00120.1.sm.mkhc Zpz_sc00196.1.g00010.1.sm.mk Zpz_sc00341.1.g00140.1.am.mkhc Zpz_sc01245.1.g00230.1.sm.mkhc Zpz_sc00281.1.g00140.1.am.mk Zpz_sc00122.1.g00100.1.sm.mk Zpz_sc00155.1.g00190.1.sm.mk Zpz_sc00738.1.g00190.1.am.mk Zpz_sc04407.1.g00030.1.am.mk
Zpz_sc00093.1.g00090.1.am.mk Zpz_sc05446.1.g00010.1.am.mk Zpz_sc00077.1.g00290.1.sm.mkhc Zpz_sc01029.1.g00150.1.sm.mk Zpz_sc00002.1.g00840.1.sm.mkhc Zpz_sc00001.1.g00760.1.sm.mkhc Zpz_sc02074.1.g00120.1.sm.mk Zpz_sc01108.1.g00170.1.am.mk Zpz_sc00356.1.g00120.1.am.mk Zpz_sc01297.1.g00190.1.sm.mk Zpz_sc00296.1.g00140.1.am.mk Zpz_sc00769.1.g00170.1.sm.mkhc Zpz_sc01762.1.g00020.1.am.mk Zpz_sc01551.1.g00120.1.am.mk Zpz_sc01026.1.g00100.1.sm.mkhc Zpz_sc00583.1.g00050.1.sm.mk Zpz_sc02263.1.g00010.1.am.mk Zpz_sc01445.1.g00080.1.am.mk Zpz_sc02676.1.g00110.1.sm.mkhc Zpz_sc00889.1.g00050.1.am.mk Zpz_sc00158.1.g00090.1.am.mkhc Zpz_sc00181.1.g00460.1.es.mkhc Zpz_sc00104.1.g00370.1.sm.mkhc Zpz_sc02307.1.g00110.1.sm.mk Zpz_sc00817.1.g00160.1.sm.mk
Zpz_sc05940.1.g00010.1.am.mk Zpz_sc03561.1.g00090.1.sm.mk Zpz_sc02063.1.g00030.1.am.mkhc Zpz_sc00865.1.g00220.1.am.mk Zpz_sc02649.1.g00070.1.sm.mk Zpz_sc00152.1.g00220.1.sm.mkhc Zpz_sc03071.1.g00080.1.sm.mk Zpz_sc00109.1.g00220.1.am.mkhc Zpz_sc01259.1.g00090.1.am.mk Zpz_sc06710.1.g00010.1.sm.mk Zpz_sc01217.1.g00090.1.am.mk Zpz_sc03072.1.g00080.1.am.mk Zpz_sc03357.1.g00010.1.am.mk Zpz_sc01005.1.g00220.1.am.mk Zpz_sc00866.1.g00070.1.am.mk Zpz_sc00727.1.g00200.1.sm.mkhc Zpz_sc01200.1.g00100.1.sm.mkhc Zpz_sc01739.1.g00050.1.am.mk Zpz_sc03693.1.g00020.1.am.mk Zpz_sc01164.1.g00140.1.am.mk Zpz_sc01047.1.g00200.1.am.mk Zpz_sc00059.1.g00040.1.sm.mk Zpz_sc03413.1.g00020.1.sm.mk Zpz_sc02124.1.g00110.1.sm.mk Zpz_sc01055.1.g00260.1.am.mk
Zpz_sc00036.1.g00250.1.am.mk Zpz_sc00235.1.g00380.1.am.mk Zpz_sc03539.1.g00070.1.sm.mkhc Zpz_sc05228.1.g00020.1.sm.mkhc Zpz_sc00036.1.g00410.1.sm.mkhc Zpz_sc00024.1.g00150.1.am.mk Zpz_sc01941.1.g00100.1.sm.mk Zpz_sc00709.1.g00010.1.sm.mkhc Zpz_sc05508.1.g00010.1.sm.mkhc Zpz_sc01725.1.g00010.1.am.mk Zpz_sc00032.1.g00040.1.sm.mk Zpz_sc00109.1.g00580.1.am.mkhc Zpz_sc01131.1.g00050.1.am.mk Zpz_sc03525.1.g00020.1.am.mk Zpz_sc00029.1.g01030.1.am.mk Zpz_sc01051.1.g00120.1.am.mk Zpz_sc00611.1.g00120.1.am.mk Zpz_sc01226.1.g00080.1.sm.mk Zpz_sc00189.1.g00090.1.am.mk Zpz_sc01492.1.g00100.1.am.mk Zpz_sc00267.1.g00320.1.am.mk Zpz_sc01472.1.g00010.1.sm.mk Zpz_sc00381.1.g00190.1.am.mkhc Zpz_sc03615.1.g00010.1.am.mk Zpz_sc00420.1.g00130.1.am.mk
